Methylglyoxal degradation in Gluconacetobacter aggeris

Class: Secondary metabolite metabolism. Proteins placed by automatic annotation (unreviewed entries).

Sub-pathway: (R)-lactate from methylglyoxal
Step 1 of 2: lactoylglutathione lyase (EC 4.4.1.5). Genes: gloA (HLH36_08655, A0A7W4NWB4)
  (R)-S-lactoylglutathione = methylglyoxal + glutathione [RHEA:19069]
Step 2 of 2: hydroxyacylglutathione hydrolase (EC 3.1.2.6). Genes: gloB (HLH36_04255, A0A7W4NV85)
  an S-(2-hydroxyacyl)glutathione + H2O = a 2-hydroxy carboxylate + glutathione + H(+) [RHEA:21864]
